Heme O biosynthesis in Microbacterium esteraromaticum

Class: Porphyrin-containing compound metabolism. Proteins placed by automatic annotation (unreviewed entries).

Sub-pathway: heme O from protoheme
Step 1 of 1: heme o synthase (EC 2.5.1.141). Genes: ctaB (FM104_04645, A0A1R4IYE3)
  heme b + (2E,6E)-farnesyl diphosphate + H2O = Fe(II)-heme o + diphosphate [RHEA:28070]
